Solute transport > carrier-mediated transport > DMT superfamily > NST-TPT group > nucleotide sugar transporter (UUAT)
Chlamydomonas reinhardtii, MapMan bin assignment (PLAZA 5.0)

Identifier: 24.2.1.1.11
Parent bin: Solute transport > carrier-mediated transport > DMT superfamily > NST-TPT group

Genes assigned to this bin (3):
- CHLRE_04g227450v5 (uncharacterized protein)
- CHLRE_12g501000v5 (uncharacterized protein)
- CHLRE_15g643385v5 (uncharacterized protein)
